Path2Models BMID000000141464: Isoquinoline alkaloid biosynthesis
Organism: Arabidopsis lyrata subsp. lyrata
5 reactions and 16 genes.
The model assigns no subsystems; reactions are grouped by the KEGG pathway of their KEGG reaction, so a group may be only a fragment of its pathway. Arrows are two-way because the pipeline did not curate directions.

1. L-tyrosine:2-oxoglutarate aminotransferase, EC 2.6.1.1, 2.6.1.5, 2.6.1.57, 2.6.1.9
   2-oxoglutarate + L-tyrosine zwitterion <-> 3-(4-hydroxyphenyl)pyruvate + L-glutamate  (intracellular)
   Genes: LOC9314873 or LOC9305575 or LOC9305843 or LOC9306540 or LOC9303772 or LOC9302085 or LOC9316505 or LOC9322519 or LOC9317213 or LOC9307549 or LOC9305371 or LOC9307962 or LOC9323464

2. L-Tyrosine:oxygen oxidoreductase (deaminating), EC 1.4.3.2
   H(+) + H2O + dioxygen + L-tyrosine zwitterion <-> H(+) + NH4(+) + 3-(4-hydroxyphenyl)pyruvate + hydrogen peroxide  (intracellular)
   Genes: LOC9322519 or LOC9323464 or LOC9314873 or LOC9317213 or LOC9307549 or LOC9305371 or LOC9305575 or LOC9305843 or LOC9306540 or LOC9307962 or LOC9303772 or LOC9302085

3. 4-(2-Aminoethyl)-1,2-benzenediol:oxygen oxidoreductase(deaminating)(flavin-containing), EC 1.4.3.21, 1.4.3.4, 1.4.3.6, 1.4.9.2
   H2O + dopamine + dioxygen <-> 3,4-dihydroxyphenylacetaldehyde + NH4(+) + hydrogen peroxide  (intracellular)
   Genes: LOC9317922

4. 3,4-Dihydroxy-L-phenylalanine carboxy-lyase, EC 4.1.1.25, 4.1.1.28
   H(+) + L-dopa zwitterion <-> CO(2) + dopamine  (intracellular)
   Genes: LOC9305556 or LOC9322341

5. L-tyrosine carboxy-lyase (tyramine-forming), EC 4.1.1.25, 4.1.1.28
   H(+) + L-tyrosine zwitterion <-> CO(2) + tyramine  (intracellular)
   Genes: LOC9305556 or LOC9322341

Genes: LOC9314873, LOC9305575, LOC9305843, LOC9306540, LOC9303772, LOC9302085, LOC9316505, LOC9322519, LOC9317213, LOC9307549, LOC9305371, LOC9307962, LOC9323464, LOC9305556, LOC9322341, LOC9317922